Glycerolipid metabolism in Winkia neuii
Subsystem of 33007.25 (emmamglass/ProbioticsAndWomensHealth), a genome-scale metabolic model of Winkia neuii. It holds 5 reactions and 10 genes.
The model file names no subsystems; reactions are grouped by the subsystem or pathway that their identifiers have in BiGG, VMH, KEGG or MetaCyc, so a group may be only a fragment of its pathway.
The model names genes by KEGG entries, such as orz:FNH13_10820. These are probably homologs, not this organism's own genes.

reaction | equation | compartment | EC | gene rule | PMID
rxn06139_c: ATP:1,2-diacylglycerol 3-phosphotransferase | 1,2-Diacyl-sn-glycerol + ATP <-> 1,2-diacyl-sn-glycerol 3-phosphate + ADP + H+ | cytosol | 2.7.1.107 | orz:FNH13_10820 or apr:Apre_0330 or gez:FE251_00515 | -
rxn15469_c: Digalactosyl-diacylglycerol galactohydrolase | 2,3-Di-O-acyl-1-O-(6-O-alpha-D-galactosyl-beta-D-galactosyl)-D- glycerol + H2O <-> MGDG + alpha-D-Galactose | cytosol | 3.2.1.22 | tpyo:X956_00995 or bcv:Bcav_2816 | -
rxn15667_c: Monoacylglycerol Acylhydrolase | Glyceride + H2O <-> Carboxylic acid + H+ + Glycerol | cytosol | 3.1.1.23, 3.1.1.79 | dab:AUC44_09205 or hoh:Hoch_1698 | -
rxn00615_c: ATP:glycerol 3-phosphotransferase | ATP + Glycerol <-> ADP + Glycerol-3-phosphate + H+ | cytosol | 2.7.1.30 | amy:ADJ76_00175 | -
rxn00610_c: Sn-Glycerol-3-Phosphate Phosphohydrolase | Glycerol-3-phosphate + H2O -> Glycerol + Phosphate | cytosol | 3.1.3.21 | jte:ASJ30_01335 or avu:BK816_05510 | -